MapMan bin: Phytohormone action > gibberellin > perception and signal transduction
Species: Oryza sativa ssp. japonica
Database: MapMan bin assignment (PLAZA 5.0)
Identifier: 11.6.2
Parent bin: Phytohormone action > gibberellin
Child terms with annotated genes: Phytohormone action > gibberellin > perception and signal transduction > receptor protein (GID1) (1); Phytohormone action > gibberellin > perception and signal transduction > signal transducer (DELLA) (3); Phytohormone action > gibberellin > perception and signal transduction > substrate adaptor of SCF ubiquitin ligase (SLY) (1)

Phytohormone action > gibberellin > perception and signal transduction > receptor protein (GID1) (1):
- LOC4338764 (gibberellin receptor GID1-like)

Phytohormone action > gibberellin > perception and signal transduction > signal transducer (DELLA) (3):
LOC4325922, LOC4333860, LOC4339687

Phytohormone action > gibberellin > perception and signal transduction > substrate adaptor of SCF ubiquitin ligase (SLY) (1):
LOC4331940
